Chromatin organisation > organelle machinery > plastid nucleoid-associated activities > DNA-binding factor (PEND)
Quercus lobata, MapMan bin assignment (PLAZA 5.0)

Identifier: 12.6.2.1
Parent bin: Chromatin organisation > organelle machinery > plastid nucleoid-associated activities

Genes assigned to this bin (1):
- LOC115957699 (DNA binding protein)
